EMBL GEMs Chryseobacterium molle DSM 18016: Glycolysis / Gluconeogenesis
Organism: Chryseobacterium molle DSM 18016
21 reactions and 28 genes.
The model file names no subsystems; reactions are grouped by the subsystem or pathway that their identifiers have in BiGG, VMH, KEGG or MetaCyc, so a group may be only a fragment of its pathway.

reaction | equation | compartment | EC | gene rule | PMID
ALCD2y: Alcohol dehydrogenase (ethanol, NADP) | Ethanol + Nicotinamide adenine dinucleotide phosphate <=> Acetaldehyde + H+ + Nicotinamide adenine dinucleotide phosphate - reduced | cytosol | 1.1.1.1, 1.1.1.184, 1.1.1.2 | WP_072996378.1 | -
ENO: Enolase | D-Glycerate 2-phosphate <=> H2O + Phosphoenolpyruvate | cytosol | 4.2.1.11 | WP_072997489.1 | -
PYK: Pyruvate kinase | ADP + H+ + Phosphoenolpyruvate => ATP + Pyruvate | cytosol | 2.7.1.40 | WP_072996522.1 or WP_072996525.1 | -
PDH: Pyruvate dehydrogenase | Coenzyme A + Nicotinamide adenine dinucleotide + Pyruvate => Acetyl-CoA + CO2 + Nicotinamide adenine dinucleotide - reduced | cytosol | 2.3.1.12 | WP_072996199.1 and WP_072997896.1 and WP_072998224.1 and WP_072998640.1 | -
G1PPpp: Glucose-1-phosphatase | D-Glucose 1-phosphate + H2O => D-Glucose + Phosphate | periplasm | 3.1.3.10 | WP_072996133.1 | -
GCCc: Glycine-cleavage complex | Nicotinamide adenine dinucleotide + Dihydrolipolprotein => H+ + Nicotinamide adenine dinucleotide - reduced + Lipoylprotein | cytosol | 1.8.1.4 | WP_072996199.1 | -
PGM: Phosphoglycerate mutase | D-Glycerate 2-phosphate <=> 3-Phospho-D-glycerate | cytosol | 5.4.2.12 | WP_072995991.1 or WP_072996575.1 or WP_072997511.1 | -
PGK: Phosphoglycerate kinase | 3-Phospho-D-glycerate + ATP <=> 3-Phospho-D-glyceroyl phosphate + ADP | cytosol | 2.7.2.3 | WP_072997320.1 | -
GAPD: Glyceraldehyde-3-phosphate dehydrogenase | Glyceraldehyde 3-phosphate + Nicotinamide adenine dinucleotide + Phosphate <=> 3-Phospho-D-glyceroyl phosphate + H+ + Nicotinamide adenine dinucleotide - reduced | cytosol | 1.2.1.59 | WP_070562090.1 or WP_072998504.1 or WP_072998891.1 | -
FBA: Fructose-bisphosphate aldolase | D-Fructose 1,6-bisphosphate <=> Dihydroxyacetone phosphate + Glyceraldehyde 3-phosphate | cytosol | 4.1.2.13 | WP_072997054.1 or WP_072997248.1 | -
TPI: Triose-phosphate isomerase | Dihydroxyacetone phosphate <=> Glyceraldehyde 3-phosphate | cytosol | 5.3.1.1 | WP_072997320.1 or WP_072999873.1 | -
FBP: Fructose-bisphosphatase | D-Fructose 1,6-bisphosphate + H2O => D-Fructose 6-phosphate + Phosphate | cytosol | 3.1.3.11 | WP_072998146.1 | -
PFK: Phosphofructokinase | ATP + D-Fructose 6-phosphate => ADP + D-Fructose 1,6-bisphosphate + H+ | cytosol | 2.7.1.11 | WP_072998889.1 | -
PGI: Glucose-6-phosphate isomerase | D-Glucose 6-phosphate <=> D-Fructose 6-phosphate | cytosol | 5.3.1.9 | WP_072997138.1 | -
G6PP: Glucose-6-phosphate phosphatase | D-Glucose 6-phosphate + H2O => D-Glucose + Phosphate | cytosol | 3.1.3.9 | WP_072995901.1 | -
HEX1: Hexokinase (D-glucose:ATP) | ATP + D-Glucose => ADP + D-Glucose 6-phosphate + H+ | cytosol | 2.7.1.2 | WP_072997374.1 | -
GLBRAN2: 1,4-alpha-glucan branching enzyme (glycogen -> bglycogen) | Glycogen => Branching glycogen | cytosol | 2.4.1.18 | WP_072996135.1 | -
GLDBRAN2: Glycogen debranching enzyme (bglycogen -> glycogen) | Branching glycogen => Glycogen | cytosol | 2.4.1.18 | - | -
GLCP: Glycogen phosphorylase | Glycogen + Phosphate => D-Glucose 1-phosphate | cytosol | - | WP_072996135.1 or WP_072998084.1 | -
GLGC: Glucose-1-phosphate adenylyltransferase | ATP + D-Glucose 1-phosphate + H+ => ADPglucose + Diphosphate | cytosol | 2.7.7.27 | WP_072996133.1 | -
GLCS1: Glycogen synthase (ADPGlc) | ADPglucose => ADP + Glycogen + H+ | cytosol | 2.4.1.21 | WP_072996134.1 or WP_072997678.1 | -

Genes: WP_072996378.1, WP_072997489.1, WP_072997054.1, WP_072997248.1, WP_072998146.1, WP_072996133.1, WP_072995901.1, WP_070562090.1, WP_072998504.1, WP_072998891.1, WP_072996199.1, WP_072996135.1, WP_072998084.1, WP_072996134.1, WP_072997678.1, WP_072997374.1, WP_072997896.1, WP_072998224.1, WP_072998640.1, WP_072998889.1, WP_072997138.1, WP_072997320.1, WP_072995991.1, WP_072996575.1, WP_072997511.1, WP_072996522.1, WP_072996525.1, WP_072999873.1